Organism: Ferrovum myxofaciens. Proteins placed by automatic annotation (unreviewed entries).

Sub-pathway: AMP from ADP
Step 1 of 1: adenylate kinase (EC 2.7.4.3). Genes: adk (FEMY_12870, A0A859A760)
  AMP + ATP = 2 ADP [RHEA:12973]

Pathway: AMP biosynthesis via salvage pathway (purine metabolism) in Ferrovum myxofaciens.
